Organism: Mus musculus (translated from human by orthology)
Evidence: text mining, prediction, high-throughput screens or automatic expansion of pathway diagrams; not curated as such by hand

Text-mined or predicted regulation:
- Cdk1 (Cyclin-dependent kinase 1) acts on [this gene product] [NetworKIN; PMID 17570479]
- Cdk2 (Cyclin-dependent kinase 2) acts on [this gene product] [NetworKIN; PMID 17570479]
- Egfr (Epidermal growth factor receptor) acts on [this gene product] [NetworKIN; PMID 17570479]
- Gsk3b (Glycogen synthase kinase-3 beta) acts on [this gene product] [NetworKIN; PMID 17570479]
- Insr (Insulin receptor) acts on [this gene product] [NetworKIN; PMID 17570479]
- Mapk14 (Mitogen-activated protein kinase 14) acts on [this gene product] [NetworKIN; PMID 17570479]
- Prkca acts on [this gene product] [NetworKIN; PMID 17570479]
- Signalling regulators without a cited paper, each acts on [this gene product]: Fer [Li2012]
- Irf8 (Interferon regulatory factor 8) induces transcription of [this gene product] [ExTRI; PMID 14656881, 20237505]
- Jun (Transcription factor Jun) induces transcription of [this gene product] [ENCODE-proximal, ExTRI, HOCOMOCO, ReMap, DoRothEA confidence C; PMID 15145216, 9746785]
- Bcl6 (B-cell lymphoma 6 protein homolog) induces transcription of [this gene product] [ExTRI, ReMap, DoRothEA confidence D; PMID 19268365]
- Ebf1 (Transcription factor COE1) induces transcription of [this gene product] [ExTRI, ReMap, DoRothEA confidence D; PMID 21735360]
- Hhex (Hematopoietically-expressed homeobox protein Hhex) induces transcription of [this gene product] [ExTRI; PMID 22874537]
- Hif1a (Hypoxia-inducible factor 1-alpha) induces transcription of [this gene product] [ExTRI; PMID 12393646]
- Pax5 (Paired box protein Pax-5) induces transcription of [this gene product] [ExTRI, ReMap, DoRothEA confidence D; PMID 22858985]
- Rela (Transcription factor p65) induces transcription of [this gene product] [ARACNe-GTEx, ExTRI, ReMap, DoRothEA confidence C; PMID 9393872]
- Runx1 induces transcription of [this gene product] [ExTRI, JASPAR, PAZAR, ReMap, DoRothEA confidence B; PMID 19229297]
- Stat1 induces transcription of [this gene product] [ENCODE-proximal, ExTRI, PAZAR, DoRothEA confidence D; PMID 20200400]
- Stat5a (Signal transducer and activator of transcription 5A) induces transcription of [this gene product] [ExTRI; PMID 10964754]
- Transcription factors without a cited paper, each regulates transcription of [this gene product]: Arid3a, Ascl1, Atf7, Bhlhe22, Bhlhe40, Cebpd, Creb1, Creb3l1, Crem, E2f5, Elf1, Erg, Esr2, Fli1, Foxk2, Foxp2, Gabpa, Gm28047, Grhl2, Hnf4g, Hsf1, Ikzf1, Irf2, Irf9, Klf1, Klf13, Klf4, Klf6, Klf9, Lyl1, Maf, Mafb, Maz, Mbd1, Meis2, Myb, Mynn, Myod1, Neurod1, Nfe2l2, Nfya, Nr2f1, Nr2f2, Nr2f6, Nr3c1, Nr4a1, Pbx2, Pgr, Pknox1, Smad1, Smad3, Smad4, Snai2, Sox6, Srebf1, Tbp, Tbx21, Tcf12, Tcf3, Tcf7, Tead2, Tfap4, Tfdp1, Thap1, Tp63, Yy1, Zeb2, Zfp384, Zhx1, Zkscan1, Znf143, Znf24, Znf750 [ReMap, DoRothEA confidence D]; Atf1 [JASPAR, ReMap, DoRothEA confidence C]; Atf3, E2f6, Fosl1, Gata1, Max, Mxi1, Setdb1, Usf2, Zfp110, Zfp369 [ENCODE-proximal, ReMap, DoRothEA confidence D]; Bcl3, Bclaf1, Bdp1, Brf1, Brf2, Ccnt2, Ep300, Gtf2b, Gtf2f1, Hdac2, Hmgn3, Irf1, Mafk, Nelfe, Nfe2, Nr2c2, Nrf1, Rad21, Sin3a, Sirt6, Six5, Smarca4, Smc3, Sp1, Srf, Trim28, Xrcc4, Zbtb33 [ENCODE-proximal]; Cebpa, E2f1, Fos, Foxa1, Foxp1, Gata3, Mitf, Sox2, Tfap2c [PAZAR, DoRothEA confidence D]; Cebpb, Mnt, Tead4 [ARACNe-GTEx, ReMap, DoRothEA confidence C]; Ctcf, E2f4, Ets1 [ENCODE-proximal, PAZAR, ReMap, DoRothEA confidence B]; Esr1, Hnf4a [PAZAR, ReMap, DoRothEA confidence B]; Gata2, Spi1 [ENCODE-proximal, PAZAR, DoRothEA confidence D]; Jund [ENCODE-proximal, JASPAR, ReMap, DoRothEA confidence C]; Pdx1, Pou5f1, Zeb1 [HOCOMOCO, ReMap, DoRothEA confidence C]; Runx3 [HOCOMOCO, JASPAR, ReMap, DoRothEA confidence C]; Tal1 [ENCODE-proximal, HOCOMOCO, PAZAR, ReMap, DoRothEA confidence B]; Zbtb7a [ARACNe-GTEx, ENCODE-proximal, ReMap, DoRothEA confidence C]
- Phosphorylation at Tyr178 by [this gene product] [RLIMS-P, Reactome; PMID 19369965]; Jak2 [REACH; PMID 21183952]; Fer [Li2012]; Src [Li2012]
- Phosphorylation at Tyr247 by Hck [KEA; PMID 17570479]; Egfr [KEA; PMID 17570479]; Insr [KEA; PMID 17570479]; Fer [Li2012]
- Phosphorylation at Tyr277 by Hck [PhosphoNetworks]; Fer [Li2012]
- Phosphorylation at Tyr280 by Fer [Li2012]
- Phosphorylation at Tyr284 by Fer [Li2012]
- Phosphorylation at Thr312 by Prkca [KEA; PMID 17570479]
- Phosphorylation at Tyr362 by [this gene product] [RLIMS-P; PMID 8622703]
- Phosphorylation at Ser461 by Cdk2 [KEA; PMID 17570479]; Gsk3b [KEA; PMID 17570479]; Mapk14 [KEA; PMID 17570479]
- Phosphorylation at Ser463 by Cdk1 [KEA; PMID 17570479]; Gsk3b [KEA; PMID 17570479]
- Phosphorylation at Ser465 by Cdk1 [KEA; PMID 17570479]; Gsk3b [KEA; PMID 17570479]
- Phosphorylation at Ser1263 by Prkca [KEA; PMID 17570479]

Target: Bcr
Identifier: Q6PAJ1
Protein name: Breakpoint cluster region protein